L-proline biosynthesis in Streptomyces nymphaeiformis

Class: Amino-acid biosynthesis. Proteins placed by automatic annotation (unreviewed entries).

Sub-pathway: L-glutamate 5-semialdehyde from L-glutamate
Step 1 of 2: glutamate 5-kinase (EC 2.7.2.11). Genes: proB (GGE06_000386, A0A7W7TUI9)
  L-glutamate + ATP = L-glutamyl 5-phosphate + ADP [RHEA:14877]
Step 2 of 2: glutamate-5-semialdehyde dehydrogenase (EC 1.2.1.41). Genes: proA (GGE06_000388, A0A7W7TWY6)
  L-glutamate 5-semialdehyde + phosphate + NADP(+) = L-glutamyl 5-phosphate + NADPH + H(+) [RHEA:19541]

Sub-pathway: L-proline from L-glutamate 5-semialdehyde
Step 1 of 1: pyrroline-5-carboxylate reductase (EC 1.5.1.2). Genes: proC (GGE06_002850, A0A7W7TYW9)
  L-proline + NADP(+) = (S)-1-pyrroline-5-carboxylate + NADPH + 2 H(+) [RHEA:14109]
  L-proline + NAD(+) = (S)-1-pyrroline-5-carboxylate + NADH + 2 H(+) [RHEA:14105]

Not placed at a step:
Other members. Genes: GGE06_004450 (A0A7W7XDR8)
